# Pyrimidine metabolism - Fervidibacillus albus
KEGG pathway faf00240
Organism: Fervidibacillus albus (Prokaryotes > Bacteria > Bacilli > Fervidibacillus)
Derived from the reference map by orthology, which does not show that the pathway is active here.
Only part of this genome's gene assignments is listed here.
Class: Metabolism > Nucleotide metabolism

## Pyrimidine ribonucleotide biosynthesis, UMP => UDP/UTP,CDP/CTP (module M00052, partly present)
1) UMP <=> UDP. ATP + UMP <=> ADP + UDP (R00158, EC 2.7.4.22). Catalysed by uridylate kinase: pyrH (OE104_05345).
2) UDP <=> UTP. ATP + UDP <=> ADP + UTP (R00156, EC 2.7.4.6). Catalysed by nucleoside-diphosphate kinase: ndk (OE104_04360).
3) UTP => CTP. Reaction R00571 or R00573.
4) CTP <=> CDP. ATP + CDP <=> ADP + CTP (R00570, EC 2.7.4.6). Catalysed by nucleoside-diphosphate kinase: ndk.

## Further reactions
dUDP <=> dUTP. ATP + dUDP <=> ADP + dUTP (R02331, EC 2.7.4.6). Catalysed by nucleoside-diphosphate kinase: ndk.
dTMP => dTDP. ATP + dTMP <=> ADP + dTDP (R02094, EC 2.7.4.9). Catalysed by dTMP kinase: tmk (OE104_13370).
dTDP <=> dTTP. ATP + dTDP <=> ADP + dTTP (R02093, EC 2.7.4.6). Catalysed by nucleoside-diphosphate kinase: ndk.
Uracil => UMP. UMP + Diphosphate <=> Uracil + 5-Phospho-alpha-D-ribose 1-diphosphate (R00966, EC 2.4.2.9). Catalysed by uracil phosphoribosyltransferase: upp (OE104_14235); pyrimidine operon attenuation protein / uracil phosphoribosyltransferase: pyrR (OE104_04860).
Uridine => UMP. ATP + Uridine <=> ADP + UMP (R00964, EC 2.7.1.48). Catalysed by uridine kinase: udk (OE104_02860).
Uridine => UMP. UTP + Uridine <=> UDP + UMP (R00967). Catalysed by uridine kinase: udk.
Uridine => UMP. GTP + Uridine <=> GDP + UMP (R00968, EC 2.7.1.48). Catalysed by uridine kinase: udk.
Uridine => UMP. ITP + Uridine <=> IDP + UMP (R00970). Catalysed by uridine kinase: udk.
Uridine => UMP. dGTP + Uridine <=> dGDP + UMP (R01880). Catalysed by uridine kinase: udk.
Uridine => UMP. dTTP + Uridine <=> dTDP + UMP (R02097). Catalysed by uridine kinase: udk.
Uridine => UMP. dCTP + Uridine <=> dCDP + UMP (R02327). Catalysed by uridine kinase: udk.
Uridine => UMP. dUTP + Uridine <=> dUDP + UMP (R02332). Catalysed by uridine kinase: udk.
dUMP => dUDP. ATP + dUMP <=> ADP + dUDP (R02098, EC 2.7.4.9). Catalysed by dTMP kinase: tmk.
Deoxyuridine => dUMP. ATP + Deoxyuridine <=> ADP + dUMP (R02099, EC 2.7.1.21). Catalysed by thymidine kinase: OE104_14180.
Thymidine => dTMP. ATP + Thymidine <=> ADP + dTMP (R01567, EC 2.7.1.21). Catalysed by thymidine kinase: OE104_14180.
Cytidine => CMP. ATP + Cytidine <=> ADP + CMP (R00513, EC 2.7.1.48). Catalysed by uridine kinase: udk.
Cytidine => CMP. UTP + Cytidine <=> UDP + CMP (R00516). Catalysed by uridine kinase: udk.
CMP <=> CDP. ATP + CMP <=> ADP + CDP (R00512, EC 2.7.4.25). Catalysed by CMP/dCMP kinase: cmk (OE104_04275).
dCDP <=> dCTP. ATP + dCDP <=> ADP + dCTP (R02326, EC 2.7.4.6). Catalysed by nucleoside-diphosphate kinase: ndk.
dCMP <=> dCDP. ATP + dCMP <=> ADP + dCDP (R01665, EC 2.7.4.25). Catalysed by CMP/dCMP kinase: cmk.
2'-Deoxy-5-hydroxymethylcytidine-5'-diphosphate => 2'-Deoxy-5-hydroxymethylcytidine-5'-triphosphate. 2'-Deoxy-5-hydroxymethylcytidine-5'-diphosphate + ATP <=> 2'-Deoxy-5-hydroxymethylcytidine-5'-triphosphate + ADP (R00139, EC 2.7.4.6). Catalysed by nucleoside-diphosphate kinase: ndk.
Cytidine => CMP. GTP + Cytidine <=> GDP + CMP (R00517, EC 2.7.1.48). Catalysed by uridine kinase: udk.
Cytidine => CMP. dATP + Cytidine <=> dADP + CMP (R01548). Catalysed by uridine kinase: udk.
Cytidine => CMP. dGTP + Cytidine <=> dGDP + CMP (R02091). Catalysed by uridine kinase: udk.
Cytidine => CMP. dCTP + Cytidine <=> dCDP + CMP (R02371). Catalysed by uridine kinase: udk.
Cytidine => CMP. dUTP + Cytidine <=> dUDP + CMP (R02372). Catalysed by uridine kinase: udk.
